# TGF-beta signaling pathway - Capricornis sumatraensis (Sumatran serow)
KEGG pathway csum04350
Organism: Capricornis sumatraensis (Sumatran serow) (Eukaryotes > Animals > Mammals > Artiodactyla)
The steps and any description are KEGG's general ones. This genome's genes are matched to them by orthology.
Class: Environmental Information Processing > Signal transduction

The transforming growth factor-beta (TGF-beta) family members, which include TGF-betas, activins and bone morphogenetic proteins (BMPs), are structurally related secreted cytokines found in species ranging from worms and insects to mammals. A wide spectrum of cellular functions such as proliferation, apoptosis, differentiation and migration are regulated by TGF-beta family members. TGF-beta family member binds to the Type II receptor and recruits Type I, whereby Type II receptor phosphorylates and activates Type I. The Type I receptor, in turn, phosphorylates receptor-activated Smads ( R-Smads: Smad1, Smad2, Smad3, Smad5, and Smad8). Once phosphorylated, R-Smads associate with the co-mediator Smad, Smad4, and the heteromeric complex then translocates into the nucleus. In the nucleus, Smad complexes activate specific genes through cooperative interactions with other DNA-binding and coactivator (or co-repressor) proteins.

Interactions and regulation (reference wiring, genes placed by orthology)
- BMP2/BMP4/BMP6 activates BMPR1A/BMPR1B.
- BMPR1A/BMPR1B activates SMAD1/SMAD5/SMAD9 by phosphorylation.
- BMPR1A/BMPR1B binds BMPR2/ACVR2A and the complex of HJV + NEO1.
- INHBB activates BMPR1A/BMPR1B.
- The complex of SMAD4 + SMAD1/SMAD5/SMAD9 induces expression of HAMP.
- Fe3+ activates TFRC.
- TFRC activates the complex of TFR2 + HFE.
- The complex of TFR2 + HFE binds HJV.
- NEO1 binds HJV.
- RGMA binds BMPR1A/BMPR1B.
- SMAD1/SMAD5/SMAD9 activates SMAD4.
- HFE binds TFR2.
- GREM1 inhibits BMP2 group (BMP2, BMP4, BMP5, BMP6, BMP7, GDF5, GDF6, GDF7, AMH).
- BMP2 group activates BMPR2/AMHR2.
- NBL1 inhibits BMP2 group.
- CHRD inhibits BMP2 group.
- BMP2/BMP4 activates BMPR1A/BMPR1B.
- NOG inhibits BMP2 group.
- BAMBI inhibits BMPR1A/BMPR1B.
- The complex of SMAD4 + SMAD1/SMAD5/SMAD9 induces expression of ID1 group (ID1, ID2, ID3, ID4).
- MAPK3/MAPK1 inhibits SMAD1/SMAD5/SMAD9 and SMAD2/SMAD3.
- SMAD2/SMAD3 activates SMAD4.
- TMEM53 inhibits SMAD1/SMAD5/SMAD9.
- LEMD3 inhibits SMAD1/SMAD5/SMAD9 and SMAD2/SMAD3.
- THBS1 inhibits LTBP1.
- LTBP1 inhibits TGFB1/TGFB2/TGFB3.
- TGFB1/TGFB2/TGFB3 activates TGFBR2.
- TGFBR2 activates RHOA and PPP2R1B group (PPP2R1B, PPP2R1A, PPP2CB, PPP2CA, 138085568 [PPP2C]).
- PPP2R1B group activates RPS6KB1/RPS6KB2 by dephosphorylation.
- RHOA activates ROCK1.
- DCN inhibits TGFB1/TGFB2/TGFB3.
- IFNG indirectly activates SMAD6.
- SMAD6 inhibits SMAD2/SMAD3 and SMAD1/SMAD5/SMAD9.
- SMAD6 binds SMURF1/SMURF2.
- SMURF1/SMURF2 inhibits the complex of TGFBR2 + TGFBR1.
- TNF indirectly activates SMAD6.
- BAMBI inhibits TGFBR1.
- TGFBR1 activates SMAD2/SMAD3 by phosphorylation.
- ZFYVE9/ZFYVE16 dissociates from SMAD2/SMAD3.
- The complex of SMAD4 + SMAD2/SMAD3 activates the complex of TFDP1 + E2F4 + RBL1.
- The complex of TFDP1 + E2F4 + RBL1 represses expression of MYC.
- MYC inhibits 138081291 [CDKN2B].
- The complex of SKP1/138082095 [SKP1] + CUL1 + RBX1 inhibits SMAD2/SMAD3.
- SKI binds the complex of NCOR1 + SKIL + HDAC1/HDAC2 + SIN3A.
- The complex of SKI + NCOR1 + SKIL + HDAC1/HDAC2 + SIN3A inhibits SMAD4.
- FMOD inhibits TGFB1/TGFB2/TGFB3.
- EMP3 binds TGFBR2.
- LRRC32/NRROS activates TGFB1/TGFB2/TGFB3 by binding.
- TGIF1/TGIF2 inhibits SMAD2/SMAD3.
- The complex of SP1 + CREBBP/EP300 induces expression of 138081291 [CDKN2B].
- FST inhibits INHBA group (INHBA, INHBB, INHBC, INHBE).
- INHBA group activates ACVR2A/ACVR2B.
- INHBA group inhibits TGFB1/TGFB2/TGFB3 and NODAL.
- NODAL activates ACVR2A/ACVR2B.
- IGSF1 inhibits ACVR1B.
- ACVR1B activates SMAD2/SMAD3 by phosphorylation.
- BAMBI inhibits ACVR1B.
- ACVR1B/ACVR1C activates SMAD2/SMAD3 by phosphorylation.
- The complex of SMAD4 + SMAD2/SMAD3 induces expression of PITX2.

Genes
- 138082095: S-phase kinase-associated protein 1 [K03094]
- SKP1 (138085815): S-phase kinase-associated protein 1 [K03094]
- TNF (138069470): tumor necrosis factor superfamily, member 2 [K03156]
- CUL1 (138079976): cullin 1 [K03347]
- PPP2R1B (138092928): serine/threonine-protein phosphatase 2A regulatory subunit A [K03456]
- PPP2R1A (138096667): serine/threonine-protein phosphatase 2A regulatory subunit A [K03456]
- RBX1 (138077954): E3 ubiquitin-protein ligase RBX1 [K03868; EC 2.3.2.32]
- MAPK3 (138075362): mitogen-activated protein kinase 1/3 [K04371; EC 2.7.11.24]
- MAPK1 (138093481): mitogen-activated protein kinase 1/3 [K04371; EC 2.7.11.24]
- MYC (138088435): Myc proto-oncogene protein [K04377]
- PPP2CB (138077935): serine/threonine-protein phosphatase 2A catalytic subunit [K04382; EC 3.1.3.16]
- PPP2CA (138085135): serine/threonine-protein phosphatase 2A catalytic subunit [K04382; EC 3.1.3.16]
- 138085568: serine/threonine-protein phosphatase 2A catalytic subunit [K04382; EC 3.1.3.16]
- TGFBR2 (138087635): TGF-beta receptor type-2 [K04388; EC 2.7.11.30]
- CREBBP (138076099): E1A/CREB-binding protein [K04498; EC 2.3.1.48]
- EP300 (138077895): E1A/CREB-binding protein [K04498; EC 2.3.1.48]
- SMAD2 (138097666): mothers against decapentaplegic homolog 2 [K04500]
- SMAD4 (138097418): mothers against decapentaplegic homolog 4 [K04501]
- RHOA (138086902): Ras homolog gene family, member A [K04513]
- ROCK1 (138097654): Rho-associated protein kinase 1 [K04514; EC 2.7.11.39]
- NCOR1 (138084760): nuclear receptor co-repressor 1 [K04650]
- CHRD (138084525): chordin [K04657]
- NOG (138084573): noggin [K04658]
- DCN (138077780): decorin [K04660]
- FST (138094411): follistatin [K04661]
- BMP4 (138072841): bone morphogenetic protein 4 [K04662]
- BMP5 (138098101): bone morphogenetic protein 5 [K04663]
- GDF5 (138091748): growth differentiation factor 5 [K04664]
- AMH (138086602): anti-mullerian hormone [K04665]
- NODAL (138087847): nodal [K04666]
- INHBA (138080118): inhibin beta A chain [K04667]
- ACVR2A (138075574): activin receptor type-2A [K04670; EC 2.7.11.30]
- BMPR2 (138076066): bone morphogenetic protein receptor type-2 [K04671; EC 2.7.11.30]
- AMHR2 (138079195): anti-mullerian hormone receptor type-2 [K04672; EC 2.7.11.30]
- BMPR1A (138087396): bone morphogenetic protein receptor type-1A [K04673; EC 2.7.11.30]
- TGFBR1 (138081173): TGF-beta receptor type-1 [K04674; EC 2.7.11.30]
- SMAD1 (138093468): mothers against decapentaplegic homolog 1 [K04676]
- SMAD6 (138073262): mothers against decapentaplegic homolog 6 [K04677]
- SMURF1 (138075639): E3 ubiquitin ligase SMURF1/2 [K04678; EC 2.3.2.26]
- SMURF2 (138083671): E3 ubiquitin ligase SMURF1/2 [K04678; EC 2.3.2.26]
- ZFYVE9 (138072566): MAD, mothers against decapentaplegic interacting protein [K04679]
- ZFYVE16 (138086606): MAD, mothers against decapentaplegic interacting protein [K04679]
- ID1 (138091705): DNA-binding protein inhibitor ID1 [K04680]
- RBL1 (138091475): retinoblastoma-like protein 1 [K04681]
- E2F4 (138096260): transcription factor E2F4/5 [K04682]
- TFDP1 (138089004): transcription factor Dp-1 [K04683]
- SP1 (138078356): transcription factor Sp1 [K04684]
- 138081291: cyclin-dependent kinase inhibitor 2B [K04685]
- PITX2 (138082123): paired-like homeodomain transcription factor 2 [K04686]
- IFNG (138078463): interferon gamma [K04687]
- RPS6KB1 (138083010): ribosomal protein S6 kinase beta [K04688; EC 2.7.11.1]
- RPS6KB2 (138083148): ribosomal protein S6 kinase beta [K04688; EC 2.7.11.1]
- HDAC1 (138075432): histone deacetylase 1/2 [K06067; EC 3.5.1.98]
- HDAC2 (138089533): histone deacetylase 1/2 [K06067; EC 3.5.1.98]
- TFRC (138086546): transferrin receptor [K06503]
- NEO1 (138072658): neogenin [K06766]
- FBN1 (138072660): fibrillin 1 [K06825]
- FMOD (138090554): fibromodulin [K08121]
- BAMBI (138091620): BMP and activin membrane-bound inhibitor [K10162]
- SIN3A (138094854): paired amphipathic helix protein Sin3a [K11644]
- TGFB1 (138095833): (RefSeq) transforming growth factor beta-1 proprotein isoform X1 [K13375]
- TGFB2 (138090495): transforming growth factor beta-2 [K13376]
- TGFB3 (138072898): transforming growth factor beta-3 [K13377]
- ACVR1B (138078843): activin receptor type-1B [K13567; EC 2.7.11.30]
- ACVR1C (138076753): activin receptor type-1C [K13568; EC 2.7.11.30]
- BMPR1B (138082406): bone morphogenetic protein receptor type-1B [K13578; EC 2.7.11.30]
- ACVR2B (138087221): activin receptor type-2B [K13596; EC 2.7.11.30]
- BMP6 (138098105): bone morphogenetic protein 6 [K16620]
- BMP7 (138091502): bone morphogenetic protein 7 [K16621]
- SMAD5 (138085337): mothers against decapentaplegic homolog 5 [K16790]
- SMAD9 (138089101): mothers against decapentaplegic homolog 9 [K16791]
- THBS1 (138073694): thrombospondin 1 [K16857]
- ID2 (138078284): DNA-binding protein inhibitor ID2 [K17693]
- ID3 (138076601): DNA-binding protein inhibitor ID3 [K17694]
- ID4 (138069384): DNA-binding protein inhibitor ID4 [K17695]
- SKIL (138078326): Ski-like protein [K18499]
- TGIF1 (138097516): homeobox protein TGIF1 [K19383]
- LEMD3 (138078339): inner nuclear membrane protein Man1 [K19410]
- TGIF2 (138091275): homeobox protein TGIF2 [K19553]
- NBL1 (138075942): neuroblastoma suppressor of tumorigenicity 1 [K19558]
- LTBP1 (138092458): latent transforming growth factor beta binding protein 1 [K19559]
- GDF6 (138088787): growth differentiation factor 6 [K20012]
- GDF7 (138090576): growth differentiation factor 7 [K20013]
- BMP2 (138091527): bone morphogenetic protein 2 [K21283]
- INHBB (138076750): inhibin beta B chain [K22687]
- INHBC (138078190): inhibin beta C chain [K22688]
- INHBE (138079050): inhibin beta E chain [K22689]
- RGMA (138095458): repulsive guidance molecule A [K23096]
- HJV (138073565): hemojuvelin [K23100]
- HAMP (138097065): hepcidin [K23106]
- GREM1 (138074297): gremlin [K23318]
- SMAD3 (138073032): mothers against decapentaplegic homolog 3 [K23605]
- TFR2 (138075479): transferrin receptor protein 2 [K23910]
- IGSF1 (138071003): immunoglobulin superfamily member 1 [K26168]
- EMP3 (138096624): epithelial membrane protein 3 [K26257]
- LRRC32 (138092461): transforming growth factor beta activator LRRC32 [K26316]
- NRROS (138084969): transforming growth factor beta activator LRRC33 [K26317]
- SKI (138090358): Ski oncogene [K26503]
- HFE (138098032): hereditary hemochromatosis protein [K26535]
- TMEM53 (138074040): transmembrane protein 53 [K28359]
